DNA replication in Candidatus Campylobacter infans

Class: Genetic information processing. Proteins placed by automatic annotation (unreviewed entries).

Member: ribonucleoside-diphosphate reductase (EC 1.17.4.1). Genes: nrdB (CINF_1499, A0A7H9CL94), nrdA (CINF_1698, A0A7H9CLT7)
  a 2'-deoxyribonucleoside 5'-diphosphate + [thioredoxin]-disulfide + H2O = a ribonucleoside 5'-diphosphate + [thioredoxin]-dithiol [RHEA:23252]
